Organism: Avena sativa

Inferred computationally, by protein orthology, from the curated rice pathway; names of forms and residue numbers follow that pathway's proteins.

Steps, following the curated links (steps without a link are placed after those that make their inputs), forming a cycle whose starting point here is arbitrary:

Step 1. UTP--glucose-1-phosphate uridylyltransferase
Equation: PPi + UDP-Glc -> G1P + UTP
Compartment: cytosol
Catalyst: Homologues of UTP--glucose-1-phosphate uridylyltransferase (LOC_OS09G38030.1), UTP:glucose-1-phosphate uridylyltransferase activity (EC 2.7.7.9)
Where:
  UDP-Glc = UDP-alpha-D-glucose(2-)
  G1P = alpha-D-glucose 1-phosphate(2-)
  Homologues of UTP--glucose-1-phosphate uridylyltransferase (LOC_OS09G38030.1) = any of AVESA.00001b.r3.5Dg0002677, AVESA.00001b.r3.5Cg0002753, AVESA.00001b.r3.5Dg0002678, AVESA.00001b.r3.5Ag0003183, AVESA.00001b.r3.5Ag0003182
Follows, from another pathway: Phosphoglucomutase
Followed by: step 3, step 2
Leads on, in another pathway, to: Phosphoglucomutase; Sucrose-phosphate synthase; Phosphoglucomutase (plastid stroma)

Step 2. UDP-glucose 4-epimerase
Equation: UDP-Gal -> UDP-Glc
Compartment: cytosol
Catalyst: UDP-glucose 4-epimerase, UDP-glucose 4-epimerase activity (EC 5.1.3.2)
Where:
  UDP-Gal = UDP-alpha-D-galactose(2-)
  UDP-glucose 4-epimerase = any of AVESA.00001b.r3.5Ag0003015, Homologues of NAD dependent epimerase/dehydratase family protein (LOC_OS09G15420.1), Homologues of NAD dependent epimerase/dehydratase family protein (LOC_OS08G28730.1)
  Homologues of NAD dependent epimerase/dehydratase family protein (LOC_OS09G15420.1) = any of AVESA.00001b.r3.5Cg0001810, AVESA.00001b.r3.5Ag0002218, AVESA.00001b.r3.5Dg0001768
  Homologues of NAD dependent epimerase/dehydratase family protein (LOC_OS08G28730.1) = any of AVESA.00001b.r3.7Ag0002156, AVESA.00001b.r3.7Dg0001149
Followed by: step 3, step 1, step 4

Step 3. Sucrose synthase
Equation: Fru + UDP-Glc -> Suc + UDP
Compartment: cytosol
Catalyst: sucrose synthase, sucrose synthase activity (EC 2.4.1.13)
Where:
  Fru = D-fructose
  Suc = sucrose
  sucrose synthase = any of Homologues of sucrose synthase (LOC_OS07G42490.1), Homologues of sucrose synthase (LOC_OS04G24430.1), Homologues of sucrose synthase (LOC_OS02G58480.1), Homologues of sucrose synthase (LOC_OS03G22120.1), Homologues of sucrose synthase (LOC_OS03G28330.1), Homologues of sucrose synthase (LOC_OS06G09450.1)
  Homologues of sucrose synthase (LOC_OS07G42490.1) = any of AVESA.00001b.r3.6Ag0002484, AVESA.00001b.r3.2Cg0000276
  Homologues of sucrose synthase (LOC_OS04G24430.1) = any of AVESA.00001b.r3.2Ag0001793, AVESA.00001b.r3.2Dg0001718, AVESA.00001b.r3.2Cg0002499, AVESA.00001b.r3.5Dg0000927, AVESA.00001b.r3.5Ag0001343
  Homologues of sucrose synthase (LOC_OS02G58480.1) = any of AVESA.00001b.r3.1Ag0000632, AVESA.00001b.r3.1Cg0001238, AVESA.00001b.r3.1Dg0000600
  Homologues of sucrose synthase (LOC_OS03G22120.1) = any of AVESA.00001b.r3.4Cg0003014, AVESA.00001b.r3.5Dg0000327, AVESA.00001b.r3.5Ag0000720
  Homologues of sucrose synthase (LOC_OS03G28330.1) = any of AVESA.00001b.r3.5Ag0000947, AVESA.00001b.r3.4Cg0002805, AVESA.00001b.r3.5Dg0000534
  Homologues of sucrose synthase (LOC_OS06G09450.1) = any of AVESA.00001b.r3.7Dg0000032, AVESA.00001b.r3.5Cg0002964, AVESA.00001b.r3.7Ag0001008
Followed by: step 1

Step 4. UDP-glucose 6-dehydrogenase
Equation: UDP-Glc + H2O + 2 NAD+ -> UDP-GlcA + 2 NADH
Compartment: cytosol
Catalyst: Homologues of UDP-glucose 6-dehydrogenase (LOC_OS12G25690.1), UDP-glucose 6-dehydrogenase activity (EC 1.1.1.22)
Where:
  UDP-GlcA = UDP-alpha-D-glucuronate(3-)
  Homologues of UDP-glucose 6-dehydrogenase (LOC_OS12G25690.1) = any of AVESA.00001b.r3.4Dg0001905, AVESA.00001b.r3.4Ag0001321, AVESA.00001b.r3.4Dg0001664, AVESA.00001b.r3.4Ag0001566, AVESA.00001b.r3.7Cg0000729, AVESA.00001b.r3.7Cg0000968
Leads on, in another pathway, to: UDP-glucuronate decarboxylase

Step 5. Galactokinase
Equation: ATP + Gal -> Gal1P + ADP
Compartment: cytosol
Catalyst: Homologues of GHMP kinases ATP-binding protein (LOC_OS03G61710.1), galactokinase activity (EC 2.7.1.6)
Where:
  Gal = aldehydo-D-galactose
  Gal1P = alpha-D-galactose 1-phosphate
  Homologues of GHMP kinases ATP-binding protein (LOC_OS03G61710.1) = any of AVESA.00001b.r3.4Dg0002387, AVESA.00001b.r3.7Cg0000219, AVESA.00001b.r3.4Ag0002034

Members (39): AVESA.00001b.r3.1Ag0000632, AVESA.00001b.r3.1Cg0001238, AVESA.00001b.r3.1Dg0000600, AVESA.00001b.r3.2Ag0001793, AVESA.00001b.r3.2Cg0000276, AVESA.00001b.r3.2Cg0002499, AVESA.00001b.r3.2Dg0001718, AVESA.00001b.r3.4Ag0001321, AVESA.00001b.r3.4Ag0001566, AVESA.00001b.r3.4Ag0002034, AVESA.00001b.r3.4Cg0002805, AVESA.00001b.r3.4Cg0003014, AVESA.00001b.r3.4Dg0001664, AVESA.00001b.r3.4Dg0001905, AVESA.00001b.r3.4Dg0002387, AVESA.00001b.r3.5Ag0000720, AVESA.00001b.r3.5Ag0000947, AVESA.00001b.r3.5Ag0001343, AVESA.00001b.r3.5Ag0002218, AVESA.00001b.r3.5Ag0003015, AVESA.00001b.r3.5Ag0003182, AVESA.00001b.r3.5Ag0003183, AVESA.00001b.r3.5Cg0001810, AVESA.00001b.r3.5Cg0002753, AVESA.00001b.r3.5Cg0002964, AVESA.00001b.r3.5Dg0000327, AVESA.00001b.r3.5Dg0000534, AVESA.00001b.r3.5Dg0000927, AVESA.00001b.r3.5Dg0001768, AVESA.00001b.r3.5Dg0002677, AVESA.00001b.r3.5Dg0002678, AVESA.00001b.r3.6Ag0002484, AVESA.00001b.r3.7Ag0001008, AVESA.00001b.r3.7Ag0002156, AVESA.00001b.r3.7Cg0000219, AVESA.00001b.r3.7Cg0000729, AVESA.00001b.r3.7Cg0000968, AVESA.00001b.r3.7Dg0000032, AVESA.00001b.r3.7Dg0001149

Name of the pathway: Galactose degradation II
Plant Reactome R-ASA-1119452; GO: beta-D-galactose catabolic process via UDP-galactose, Leloir pathway (GO:0033499)

Parent pathway: Carbohydrate metabolism